Organism: Pseudodesulfovibrio profundus. Proteins placed by automatic annotation (unreviewed entries).

Sub-pathway: XMP from IMP
Step 1 of 1: IMP dehydrogenase (EC 1.1.1.205). Genes: guaB (DPRO_3877, A0A2C8FED7)
  IMP + NAD(+) + H2O = XMP + NADH + H(+) [RHEA:11708]

Pathway: XMP biosynthesis via de novo pathway (purine metabolism) in Pseudodesulfovibrio profundus.
